Oxidoreductases: acting on paired donors, with incorporation or reduction of molecular oxygen. The oxygen incorporated need not be derived from O2 (EC 1.14) in the metabolic network rhea_CHLRE of Chlamydomonas reinhardtii (Chlamydomonas smithii)

- phenylalanine 4-monooxygenase: (6R)-L-erythro-5,6,7,8-tetrahydrobiopterin + O2 + L-phenylalanine <=> L-tyrosine + (4aS,6R)-4a-hydroxy-L-erythro-5,6,7,8-tetrahydrobiopterin [generic compartment 1]. Genes: CHLRE_01g029250v5. EC 1.14.16.1
- magnesium-protoporphyrin IX monomethyl ester (oxidative) cyclase: 3 NADP(+) + 3,8-divinyl protochlorophyllide a + 5 H2O <=> 3 NADPH + Mg-protoporphyrin IX 13-monomethyl ester + 2 H(+) + 3 O2 [generic compartment 1]. Genes: CRD1_CHLRE or CTH1_CHLRE. EC 1.14.13.81
- acyl-lipid omega-(9-4) desaturase: 2 Fe(II)-[cytochrome b5] + (9Z,12Z,15Z)-octadecatrienoyl-containing glycerolipid + O2 <=> 2 Fe(III)-[cytochrome b5] + a (5Z,9Z,12Z,15Z)-octadecatetraenoyl-containing glycerolipid + 2 H2O [generic compartment 1]. Genes: DES_CHLRE. EC 1.14.19.12
- acyl-lipid omega-(9-4) desaturase: 2 Fe(II)-[cytochrome b5] + a (9Z,12Z)-octadecadienoyl-containing glycerolipid + O2 <=> 2 Fe(III)-[cytochrome b5] + a (5Z,9Z,12Z)-octadecatrienoyl-containing glycerolipid + 2 H2O [generic compartment 1]. Genes: DES_CHLRE. EC 1.14.19.12
- acyl-lipid (7-3)-desaturase: 2 Fe(II)-[cytochrome b5] + a (7Z,10Z,13Z,16Z,19Z)-docosapentaenoyl-containing glycerolipid + O2 <=> 2 Fe(III)-[cytochrome b5] + a (4Z,7Z,10Z,13Z,16Z,19Z)-docosahexaenoyl-containing glycerolipid + 2 H2O [generic compartment 1]. Genes: D4FAD_CHLRE. EC 1.14.19.31
- acyl-lipid (7-3)-desaturase: 2 Fe(II)-[cytochrome b5] + a (7Z,10Z,13Z,16Z)-docosatetraenoyl-containing glycerolipid + O2 <=> 2 Fe(III)-[cytochrome b5] + a (4Z,7Z,10Z,13Z,16Z)-docosapentaenoyl-containing glycerolipid + 2 H2O [generic compartment 1]. Genes: D4FAD_CHLRE. EC 1.14.19.31
- beta-carotene 4-ketolase: 2 AH2 + all-trans-beta-carotene + 2 O2 <=> echinenone + 2 A + 3 H2O [generic compartment 1]. Genes: BKT_CHLRE. EC 1.14.99.63
- beta-carotene 4-ketolase: 2 AH2 + echinenone + 2 O2 <=> 2 A + canthaxanthin + 3 H2O [generic compartment 1]. Genes: BKT_CHLRE. EC 1.14.99.63
- zeaxanthin 4-ketolase: 2 AH2 + all-trans-zeaxanthin + 2 O2 <=> 2 A + all-trans-adonixanthin + 3 H2O [generic compartment 1]. Genes: BKT_CHLRE. EC 1.14.99.64
- zeaxanthin 4-ketolase: 2 AH2 + all-trans-adonixanthin + 2 O2 <=> all-trans-(3S,3'S)-astaxanthin + 2 A + 3 H2O [generic compartment 1]. Genes: BKT_CHLRE. EC 1.14.99.64
- chlorophyllide a oxygenase: chlorophyllide a + 2 NADPH + 2 H(+) + 2 O2 <=> chlorophyllide b + 2 NADP(+) + 3 H2O [generic compartment 1]. Genes: CAO_CHLRE. EC 1.14.13.122
